GDP-mannose biosynthesis

Organism: Daucus carota subsp. Sativus
Source: CarrotCyc enzyme list, placed on PMN pathways by enzyme name (computationally predicted pathway/genome database)

Identifier: PWY-5659
Pathway class: GDP-sugar Biosynthesis
Linked pathways: GDP-α-D-mannose -> GDP-L-fucose biosynthesis I (from GDP-D-mannose)
Evidence in the reference record: experimental

Summary (from the reference record of this pathway):
General Information: Most of the carbon fixed by higher plants is used in the the synthesis of the cell wall. In addition, smaller amounts are also incorporated into a variety of glycosylated molecules, such as glycoproteins, proteoglycans and glycolipids. The enzymes involved in the synthesis of these molecules are known as glycosyltransferases, which utilize nucleoside 5'-diphospho-sugars (also known as or NTP-sugars, sugar nucleotides or nucleotide sugars) as donor substrates. Two of the major points of synthesis of NTP-sugars are the synthesis of UDP-D-glucose and GDP-α-D-mannose, from which most other NTP-sugars are derived. GDP-α-D-mannose is synthesized from α-D-mannose 1-phosphate and GTP by a GDP-mannose pyrophosphorylase. GDP-mannose is a precursor for a number of other GDP-sugars including GDP-L-fucose and GDP-β-L-galactose, the latter being involved in ascorbic acid (vitamin C) biosynthesis (see L-ascorbate biosynthesis I (L-galactose pathway)). Furthermore, GDP-mannose is important for the addition of mannose residues to cell wall molecules [PMID 11226227], as well as a precursor of GDP-fucose (see GDP-L-fucose biosynthesis I (from GDP-D-mannose)), which is used to add fucose residues [PMID 10373113, 11226227].

Steps:
1. α-D-glucose 6-phosphate <=> β-D-fructofuranose 6-phosphate (EC 5.3.1.9; PGLUCISOM-RXN)
   enzyme: glucose-6-phosphate isomerase, encoded by DCAR_009571, DCAR_020972
2. β-D-fructofuranose 6-phosphate <=> D-mannopyranose 6-phosphate (EC 5.3.1.8; MANNPISOM-RXN)
   enzyme: mannose-6-phosphate isomerase, encoded by DCAR_017188, DCAR_023602
3. D-mannopyranose 6-phosphate => α-D-mannose 1-phosphate (EC 5.4.2.8; PHOSMANMUT-RXN)
   enzyme: phosphomannomutase, encoded by DCAR_008599, DCAR_006435
4. H+ + α-D-mannose 1-phosphate + GTP => GDP-α-D-mannose + diphosphate (EC 2.7.7.13; 2.7.7.13-RXN)
   enzyme: mannose-1-phosphate guanylyltransferase, encoded by DCAR_011740, DCAR_013965, DCAR_016508

Genes (9): DCAR_009571, DCAR_020972, DCAR_017188, DCAR_023602, DCAR_008599, DCAR_006435, DCAR_011740, DCAR_013965, DCAR_016508
